Other types of O-glycan biosynthesis in Laccaria bicolor (strain S238N-H82 / ATCC MYA-4686)
Subsystem of Path2Models BMID000000141305, a genome-scale metabolic model of Laccaria bicolor (strain S238N-H82 / ATCC MYA-4686). It holds 3 reactions and 6 genes.
The model assigns no subsystems; reactions are grouped by the KEGG pathway of their KEGG reaction, so a group may be only a fragment of its pathway. Arrows are two-way because the pipeline did not curate directions.

1. MNXR48822_i, EC 2.4.1.109
   Dolichyl phosphate D-mannose + Protein serine <-> MNXM7893 + Dolichyl phosphate  (intracellular)
   Genes: LACBIDRAFT_236346 or LACBIDRAFT_252233 or LACBIDRAFT_292007

2. MNXR61090_i, EC 2.4.1.-
   GDP(2-) + MNXM9253 <-> MNXM7893 + GDP-alpha-D-mannose  (intracellular)
   Genes: LACBIDRAFT_186002 or LACBIDRAFT_187980 or LACBIDRAFT_305994

3. MNXR61091_i, EC 2.4.1.-
   GDP-alpha-D-mannose + MNXM9253 <-> GDP(2-) + MNXM9337  (intracellular)
   Genes: LACBIDRAFT_186002 or LACBIDRAFT_187980 or LACBIDRAFT_305994

Genes: LACBIDRAFT_186002, LACBIDRAFT_187980, LACBIDRAFT_305994, LACBIDRAFT_236346, LACBIDRAFT_252233, LACBIDRAFT_292007